Organism: Mycobacterium bohemicum. Proteins placed by automatic annotation (unreviewed entries).

Member: D-alanine--D-alanine ligase (EC 6.3.2.4). Genes: ddl (AWB93_10375, A0A1X1R625)
  2 D-alanine + ATP = D-alanyl-D-alanine + ADP + phosphate + H(+) [RHEA:11224]
Member: UDP-N-acetylmuramate dehydrogenase (EC 1.3.1.98). Genes: murB (AWB93_03825, A0A1X1RCC4)
  UDP-N-acetyl-alpha-D-muramate + NADP(+) = UDP-N-acetyl-3-O-(1-carboxyvinyl)-alpha-D-glucosamine + NADPH + H(+) [RHEA:12248]
Member: glutamate racemase (EC 5.1.1.3). Genes: murI (AWB93_23450, A0A1X1QX88)
  L-glutamate = D-glutamate [RHEA:12813]
Member: UDP-N-acetylmuramoyl-L-alanine--D-glutamate ligase (EC 6.3.2.9). Genes: murD (AWB93_01920, A0A1X1RDL3)
  UDP-N-acetyl-alpha-D-muramoyl-L-alanine + D-glutamate + ATP = UDP-N-acetyl-alpha-D-muramoyl-L-alanyl-D-glutamate + ADP + phosphate + H(+) [RHEA:16429]
Member: UDP-N-acetylglucosamine 1-carboxyvinyltransferase (EC 2.5.1.7). Genes: murA (AWB93_23565, A0A1X1QX35)
  phosphoenolpyruvate + UDP-N-acetyl-alpha-D-glucosamine = UDP-N-acetyl-3-O-(1-carboxyvinyl)-alpha-D-glucosamine + phosphate [RHEA:18681]
Member: UDP-N-acetylmuramate--L-alanine ligase (EC 6.3.2.8). Genes: murC (AWB93_01935, A0A1X1RDR3)
  UDP-N-acetyl-alpha-D-muramate + L-alanine + ATP = UDP-N-acetyl-alpha-D-muramoyl-L-alanine + ADP + phosphate + H(+) [RHEA:23372]
Member: UDP-N-acetylmuramoyl-L-alanyl-D-glutamate--2,6-diaminopimelate ligase (EC 6.3.2.13). Genes: murE (AWB93_01905, A0A1X1RDP1)
  UDP-N-acetyl-alpha-D-muramoyl-L-alanyl-D-glutamate + meso-2,6-diaminopimelate + ATP = UDP-N-acetyl-alpha-D-muramoyl-L-alanyl-gamma-D-glutamyl-meso-2,6-diaminopimelate + ADP + phosphate + H(+) [RHEA:23676]
Member: peptidoglycan glycosyltransferase (EC 2.4.99.28). Genes: AWB93_01925 (A0A1X1RDV4)
  [GlcNAc-(1->4)-Mur2Ac(oyl-L-Ala-gamma-D-Glu-L-Lys-D-Ala-D-Ala)](n)-di-trans,octa-cis-undecaprenyl diphosphate + beta-D-GlcNAc-(1->4)-Mur2Ac(oyl-L-Ala-gamma-D-Glu-L-Lys-D-Ala-D-Ala)-di-trans,octa-cis-undecaprenyl diphosphate = [GlcNAc-(1->4)-Mur2Ac(oyl-L-Ala-gamma-D-Glu-L-Lys-D-Ala-D-Ala)](n+1)-di-trans,octa-cis-undecaprenyl diphosphate + di-trans,octa-cis-undecaprenyl diphosphate + H(+) [RHEA:23708]
Member: UDP-N-acetylmuramoyl-tripeptide--D-alanyl-D-alanine ligase (EC 6.3.2.10). Genes: murF (AWB93_01910, A0A1X1RDQ2)
  D-alanyl-D-alanine + UDP-N-acetyl-alpha-D-muramoyl-L-alanyl-gamma-D-glutamyl-meso-2,6-diaminopimelate + ATP = UDP-N-acetyl-alpha-D-muramoyl-L-alanyl-gamma-D-glutamyl-meso-2,6-diaminopimeloyl-D-alanyl-D-alanine + ADP + phosphate + H(+) [RHEA:28374]
Member: phospho-N-acetylmuramoyl-pentapeptide-transferase (EC 2.7.8.13). Genes: mraY (AWB93_01915, A0A1X1RDY4)
  UDP-N-acetyl-alpha-D-muramoyl-L-alanyl-gamma-D-glutamyl-meso-2,6-diaminopimeloyl-D-alanyl-D-alanine + di-trans,octa-cis-undecaprenyl phosphate = di-trans,octa-cis-undecaprenyl diphospho-N-acetyl-alpha-D-muramoyl-L-alanyl-D-glutamyl-meso-2,6-diaminopimeloyl-D-alanyl-D-alanine + UMP [RHEA:28386]
Member: undecaprenyldiphospho-muramoylpentapeptide beta-N-acetylglucosaminyltransferase (EC 2.4.1.227). Genes: murG (AWB93_01930, A0A1X1RDS0)
  di-trans,octa-cis-undecaprenyl diphospho-N-acetyl-alpha-D-muramoyl-L-alanyl-D-glutamyl-meso-2,6-diaminopimeloyl-D-alanyl-D-alanine + UDP-N-acetyl-alpha-D-glucosamine = di-trans,octa-cis-undecaprenyl diphospho-[N-acetyl-alpha-D-glucosaminyl-(1->4)]-N-acetyl-alpha-D-muramoyl-L-alanyl-D-glutamyl-meso-2,6-diaminopimeloyl-D-alanyl-D-alanine + UDP + H(+) [RHEA:31227]
Member: lipid II isoglutaminyl synthase (glutamine-hydrolyzing) (EC 6.3.5.13); glutaminase (EC 3.5.1.2). Genes: gatD (AWB93_23880, A0A1X1QVM4)
  beta-D-GlcNAc-(1->4)-Mur2Ac(oyl-L-Ala-gamma-D-Glu-L-Lys-D-Ala-D-Ala)-di-trans,octa-cis-undecaprenyl diphosphate + L-glutamine + ATP + H2O = beta-D-GlcNAc-(1->4)-Mur2Ac(oyl-L-Ala-D-isoglutaminyl-L-Lys-D-Ala-D-Ala)-di-trans,octa-cis-undecaprenyl diphosphate + L-glutamate + ADP + phosphate + H(+) [RHEA:57928]
  L-glutamine + H2O = L-glutamate + NH4(+) [RHEA:15889]
Member: lipid II isoglutaminyl synthase (glutamine-hydrolyzing) (EC 6.3.5.13). Genes: murT (AWB93_23875, A0A1X1QVX9)
  beta-D-GlcNAc-(1->4)-Mur2Ac(oyl-L-Ala-gamma-D-Glu-L-Lys-D-Ala-D-Ala)-di-trans,octa-cis-undecaprenyl diphosphate + L-glutamine + ATP + H2O = beta-D-GlcNAc-(1->4)-Mur2Ac(oyl-L-Ala-D-isoglutaminyl-L-Lys-D-Ala-D-Ala)-di-trans,octa-cis-undecaprenyl diphosphate + L-glutamate + ADP + phosphate + H(+) [RHEA:57928]
  beta-D-GlcNAc-(1->4)-Mur2Ac(oyl-L-Ala-gamma-D-Glu-L-Lys-D-Ala-D-Ala)-di-trans,octa-cis-undecaprenyl diphosphate + ATP = beta-D-GlcNAc-(1->4)-Mur2Ac(oyl-L-Ala-gamma-D-O-P-Glu-L-Lys-D-Ala-D-Ala)-di-trans,octa-cis-undecaprenyl diphosphate + ADP [RHEA:59488]
  beta-D-GlcNAc-(1->4)-Mur2Ac(oyl-L-Ala-gamma-D-O-P-Glu-L-Lys-D-Ala-D-Ala)-di-trans,octa-cis-undecaprenyl diphosphate + NH4(+) = beta-D-GlcNAc-(1->4)-Mur2Ac(oyl-L-Ala-D-isoglutaminyl-L-Lys-D-Ala-D-Ala)-di-trans,octa-cis-undecaprenyl diphosphate + phosphate + H(+) [RHEA:57932]
Other members. Genes: AWB93_22930 (A0A1X1QWR9), AWB93_12100 (A0A1X1R4S0), AWB93_05055 (A0A1X1RAK3), AWB93_03820 (A0A1X1RC66), AWB93_01105 (A0A1X1REH2)

Pathway: peptidoglycan biosynthesis (cell wall biogenesis) in Mycobacterium bohemicum.
